Cyanoamino acid metabolism in Novosphingobium sp. PP1Y
Subsystem of Path2Models BMID000000140260, a genome-scale metabolic model of Novosphingobium sp. PP1Y. It holds 11 reactions and 32 genes.
The model assigns no subsystems; reactions are grouped by the KEGG pathway of their KEGG reaction, so a group may be only a fragment of its pathway. Arrows are two-way because the pipeline did not curate directions.

- (6R)-5,10-methylenetetrahydrofolate + H2O + glycine <=> L-serine + (6S)-5,6,7,8-tetrahydrofolate in the intracellular. 5,10-Methylenetetrahydrofolate:glycine hydroxymethyltransferase (EC 2.1.2.1), encoded by PP1Y_AT24830 or PP1Y_AT27970 or MetaCyc_GJD2_2348_MONOMER. KEGG R00945.
- H2O + gamma-Glutamyl-beta-cyanoalanine <=> H(+) + 3-cyano-L-alaninate + L-glutamate in the intracellular. (5-Glutamyl)-peptide:amino-acid 5-glutamyltransferase (EC 2.3.2.2), encoded by PP1Y_AT26567 or PP1Y_AT32760 or PP1Y_Mpl11391 or PP1Y_Mpl6461. KEGG R03970.
- H2O + gamma-glutamyl-beta-aminopropiononitrile <=> β-aminopropionitrile + L-glutamate in the intracellular. gamma-Glutamyl-beta-aminopropiononitrile amidohydrolase (EC 2.3.2.2), encoded by PP1Y_AT26567 or PP1Y_AT32760 or PP1Y_Mpl11391 or PP1Y_Mpl6461. KEGG R03971.
- H2O + linamarin <=> beta-D-glucose + 2-hydroxy-2-methylpropanenitrile in the intracellular. RXN-5341.c (EC 3.2.1.21), encoded by PP1Y_AT36285 or PP1Y_Mpl7609 or PP1Y_Mpl8095 or PP1Y_Mpl8391 or PP1Y_Mpl884 or MetaCyc_GJD2_3647_MONOMER or MetaCyc_GJD2_3604_MONOMER or MetaCyc_GJD2_3917_MONOMER or MetaCyc_GJD2_4159_MONOMER or MetaCyc_GJD2_4195_MONOMER or MetaCyc_GJD2_4220_MONOMER or MetaCyc_GJD2_3428_MONOMER. KEGG R10040.
- beta-D-glucose + (2R)-2-hydroxy-2-methylbutanenitrile <=> lotaustralin + H2O in the intracellular. RXN-9674.c (EC 3.2.1.21), encoded by PP1Y_AT36285 or PP1Y_Mpl7609 or PP1Y_Mpl8095 or PP1Y_Mpl8391 or PP1Y_Mpl884 or MetaCyc_GJD2_3647_MONOMER or MetaCyc_GJD2_3604_MONOMER or MetaCyc_GJD2_3917_MONOMER or MetaCyc_GJD2_4159_MONOMER or MetaCyc_GJD2_4195_MONOMER or MetaCyc_GJD2_4220_MONOMER or MetaCyc_GJD2_3428_MONOMER. KEGG R10039.
- H2O + dhurrin <=> beta-D-glucose + (S)-4-hydroxymandelonitrile in the intracellular. RXN-9588.c (EC 3.2.1.-, 3.2.1.21), encoded by PP1Y_AT36285 or PP1Y_Mpl7609 or PP1Y_Mpl8095 or PP1Y_Mpl8391 or PP1Y_Mpl884. KEGG R10035.
- H2O + (R)-amygdalin <=> (R)-prunasin + D-glucopyranose in the intracellular. amygdalin beta-glucosidase (EC 3.2.1.117, 3.2.1.21), encoded by PP1Y_AT36285 or PP1Y_Mpl7609 or PP1Y_Mpl8095 or PP1Y_Mpl8391 or PP1Y_Mpl884. KEGG R02985.
- H2O + (R)-prunasin <=> mandelonitrile + D-glucopyranose in the intracellular. (R)-Prunasin beta-D-glucohydrolase (EC 3.2.1.118, 3.2.1.21), encoded by PP1Y_AT36285 or PP1Y_Mpl7609 or PP1Y_Mpl8095 or PP1Y_Mpl8391 or PP1Y_Mpl884. KEGG R02558.
- formamide + H2O <=> NH4(+) + formate in the intracellular. Formamide amidohydrolase (EC 3.5.1.49), encoded by MetaCyc_GJD2_1044_MONOMER. KEGG R00524.
- NH4(+) + L-aspartate(1-) <=> L-asparagine zwitterion + H2O in the intracellular. L-Asparagine amidohydrolase (EC 3.5.1.1, 3.5.1.38, 3.5.5.4), encoded by PP1Y_AT17573 or PP1Y_AT16328 or PP1Y_AT18181 or PP1Y_AT21673 or PP1Y_AT9467 or PP1Y_Lpl367 or MetaCyc_GJD2_1687_MONOMER. KEGG R00485.
- H(+) + diphosphate(3-) + AMP + L-asparagine zwitterion <=> NH4(+) + ATP + L-aspartate(1-) in the intracellular. L-aspartate:ammonia ligase (AMP-forming) (EC 6.3.1.1, 6.3.5.4), encoded by PP1Y_AT16328 or PP1Y_AT17573 or PP1Y_AT18181 or PP1Y_AT21673 or PP1Y_AT9467 or PP1Y_Lpl367 or MetaCyc_GJD2_4540_MONOMER or MetaCyc_GJD2_1562_MONOMER or MetaCyc_GJD2_923_MONOMER or MetaCyc_GJD2_1749_MONOMER or MetaCyc_GJD2_2092_MONOMER. KEGG R00483.

Genes: PP1Y_AT17573, PP1Y_AT16328, PP1Y_AT18181, PP1Y_AT21673, PP1Y_AT9467, PP1Y_Lpl367, MetaCyc_GJD2_1687_MONOMER, PP1Y_AT24830, PP1Y_AT27970, MetaCyc_GJD2_2348_MONOMER, PP1Y_AT26567, PP1Y_AT32760, PP1Y_Mpl11391, PP1Y_Mpl6461, PP1Y_AT36285, PP1Y_Mpl7609, PP1Y_Mpl8095, PP1Y_Mpl8391, PP1Y_Mpl884, MetaCyc_GJD2_3647_MONOMER, MetaCyc_GJD2_3604_MONOMER, MetaCyc_GJD2_3917_MONOMER, MetaCyc_GJD2_4159_MONOMER, MetaCyc_GJD2_4195_MONOMER, MetaCyc_GJD2_4220_MONOMER, MetaCyc_GJD2_3428_MONOMER, MetaCyc_GJD2_4540_MONOMER, MetaCyc_GJD2_1562_MONOMER, MetaCyc_GJD2_923_MONOMER, MetaCyc_GJD2_1749_MONOMER, MetaCyc_GJD2_2092_MONOMER, MetaCyc_GJD2_1044_MONOMER